Xylose degradation

Organism: Corymbia citriodora
Source: Plant Reactome R-CCI-1119451

Inferred computationally, by protein orthology, from the curated rice pathway; names of forms and residue numbers follow that pathway's proteins.

Part of: Carbohydrate metabolism

Steps in order:

(1) Xylose isomerase
Equation: D-xylose -> D-xylulose
Location: cytosol
Enzyme or catalyst: gene-BT93_L3487, xylose isomerase activity (EC 5.3.1.5)
Where:
  D-xylose = aldehydo-D-xylose
Next: step 2

(2) Xylulokinase
Equation: ATP + D-xylulose -> ADP + D-xylulose 5-phosphate + H+
Location: cytosol
Enzyme or catalyst: xylulokinase, D-xylulokinase activity (EC 2.7.1.17)
Where:
  xylulokinase = any of Homologues of FGGY family of carbohydrate kinases (LOC_OS07G44660), Homologues of phosphotransferase (LOC_Os12g43664)
  Homologues of FGGY family of carbohydrate kinases (LOC_OS07G44660) = any of gene-BT93_L3645, gene-BT93_F0557
  Homologues of phosphotransferase (LOC_Os12g43664) = any of gene-BT93_L3645, gene-BT93_F0557

Participating genes (3): gene-BT93_F0557, gene-BT93_L3487, gene-BT93_L3645